Sesquiterpenoid and triterpenoid biosynthesis - Rhodospirillum rubrum ATCC 11170
KEGG pathway rru00909
Organism: Rhodospirillum rubrum ATCC 11170 (Prokaryotes > Bacteria > Alphaproteobacteria > Rhodospirillum)
Projected from a reference pathway through KEGG orthologs, so not all of it need apply to this organism.
Class: Metabolism > Metabolism of terpenoids and polyketides

## Reactions
* Squalene <=> Diploptene (R07322, EC 5.4.99.17). Catalysed by squalene-hopene/tetraprenyl-beta-curcumene cyclase: Rru_A0062.
* Squalene => Diplopterol. Squalene + H2O <=> Diplopterol (R07323, EC 4.2.1.129). Catalysed by squalene-hopene/tetraprenyl-beta-curcumene cyclase: Rru_A0062.
